Tyrosine metabolism in Clostridium saudiense JCC
Subsystem of AGORA2 Clostridium saudiense JCC, a genome-scale metabolic model of Clostridium saudiense JCC, version 2.01. It holds 3 reactions and 7 genes.

reaction | equation | compartment | EC | gene rule | PMID
PPND: prephenate dehydrogenase | NAD+ + Prephenate => 3-(4-hydroxyphenyl)pyruvate + CO2 + NADH | cytosol | 1.3.1.12 | Clostridium_saudiense_JCC.RAST.CDS.3167 | -
TYRTA: Tyrosine Transaminase | 2-Oxoglutarate + L-tyrosine <=> 3-(4-hydroxyphenyl)pyruvate + L-glutamate | cytosol | 2.6.1.1, 2.6.1.5, 2.6.1.57, 2.6.1.9 | (Clostridium_saudiense_JCC.RAST.CDS.167 or Clostridium_saudiense_JCC.RAST.CDS.1627 or Clostridium_saudiense_JCC.RAST.CDS.546 or Clostridium_saudiense_JCC.RAST.CDS.328) or Clostridium_saudiense_JCC.RAST.CDS.167 or (Clostridium_saudiense_JCC.RAST.CDS.2145 and (Clostridium_saudiense_JCC.RAST.CDS.2663 or Clostridium_saudiense_JCC.RAST.CDS.2145)) | -
PPND2: PrephenateNADP+ oxidoreductase(decarboxylating) | NADP+ + Prephenate => 3-(4-hydroxyphenyl)pyruvate + CO2 + NADPH | cytosol | 1.3.1.13 | Clostridium_saudiense_JCC.RAST.CDS.3167 | -